thiamine diphosphate biosynthesis I (E. coli)

Organism: Synechococcus sp. PCC 11901
Source: CyanoCyc_PCC11901 (gene list; steps from MetaCyc) (computationally predicted pathway/genome database)

Identifier: PWY-6894
Synonyms: vitamin B1 biosynthesis; thiamin diphosphate biosynthesis I (E. coli)
Pathway class: Thiamine Diphosphate Biosynthesis
Part of: superpathway of thiamine diphosphate biosynthesis I
Linked pathways: 4-amino-2-methyl-5-(diphosphooxymethyl)pyrimidine -> 4-amino-2-methyl-5-diphosphomethylpyrimidine biosynthesis I; 2-[(2R,5Z)-2-carboxy-4-methylthiazol-5(2H)-ylidene]ethyl phosphate -> thiazole component of thiamine diphosphate biosynthesis I; 4-amino-2-methyl-5-(diphosphooxymethyl)pyrimidine -> hydroxymethylpyrimidine salvage -> 4-amino-2-methyl-5-diphosphomethylpyrimidine biosynthesis I; 2-[(2R,5Z)-2-carboxy-4-methylthiazol-5(2H)-ylidene]ethyl phosphate -> thiazole component of thiamine diphosphate biosynthesis I
Expected taxonomic range: Bacteria

Steps:
1. 2-[(2R,5Z)-2-carboxy-4-methylthiazol-5(2H)-ylidene]ethyl phosphate + 4-amino-2-methyl-5-(diphosphooxymethyl)pyrimidine + 2 H+ => thiamine phosphate + CO2 + diphosphate (EC 2.5.1.3; RXN-12611)
2. thiamine phosphate + ATP => thiamine diphosphate + ADP (EC 2.7.4.16; THI-P-KIN-RXN)

Genes (3): FEK30_RS10445, FEK30_RS05455, FEK30_RS02095
